Pantothenate/CoA biosynthesis in Chelativorans AA-79

Genome GCF_029457495.1 (Alphaproteobacteria); 8 of 13 orthologous groups present.

- PanB, Ketopantoate hydroxymethyltransferase (COG0413; EC 2.1.2.11): PVE73_RS06370 (WP_277366147.1, 280 aa), PVE73_RS20335 (WP_277363984.1, 270 aa)
  (6R)-5,10-methylene-5,6,7,8-tetrahydrofolate + 3-methyl-2-oxobutanoate + H2O = 2-dehydropantoate + (6S)-5,6,7,8-tetrahydrofolate
- PanE, Ketopantoate reductase (COG1893; EC 1.1.1.169): PVE73_RS18155 (WP_277363587.1, 340 aa), PVE73_RS25355 (WP_277364885.1, 342 aa)
  (R)-pantoate + NADP(+) = 2-dehydropantoate + NADPH + H(+)
- GadA, Aspartate 1-decarboxylase (COG0076; EC 4.1.1.11): PVE73_RS18595 (WP_277363666.1, 492 aa)
  L-aspartate + H(+) = beta-alanine + CO2
- PanC, Pantothenate synthetase (pantoate--beta-alanine ligase, AMP-forming) (COG0414; EC 6.3.2.1): PVE73_RS06365 (WP_277366146.1, 285 aa)
  (R)-pantoate + beta-alanine + ATP = (R)-pantothenate + AMP + diphosphate + H(+)
- CoaA, Pantothenate kinase (COG1072; EC 2.7.1.33): PVE73_RS01040 (WP_277367300.1, 324 aa), PVE73_RS25190 (WP_277367576.1, 202 aa)
  (R)-pantothenate + ATP = (R)-4'-phosphopantothenate + ADP + H(+)
- CoaBC, Phosphopantothenoylcysteine synthetase (COG0452; EC 4.1.1.36;EC 6.3.2.5): PVE73_RS00255 (WP_277365019.1, 411 aa)
  N-[(R)-4-phosphopantothenoyl]-L-cysteine + H(+) = (R)-4'-phosphopantetheine + CO2; (R)-4'-phosphopantothenate + L-cysteine + CTP = N-[(R)-4-phosphopantothenoyl]-L-cysteine + CMP + diphosphate + H(+)
- CoaD, Phosphopantetheine adenylyltransferase (COG0669; EC 2.7.7.3): PVE73_RS15100 (WP_277363037.1, 165 aa)
  (R)-4'-phosphopantetheine + ATP + H(+) = 3'-dephospho-CoA + diphosphate
- CoaE, Dephospho-CoA kinase (COG0237; EC 2.7.1.24): PVE73_RS01130 (WP_277365184.1, 192 aa)
  3'-dephospho-CoA + ATP = ADP + CoA + H(+)
Not found in this genome: PanD (COG0853), aPPS (COG1701), PanK (COG5146), PoK (COG1829), CAB4 (COG1019)
